Organism: Mus musculus

Inferred computationally, by protein orthology, from the curated human pathway; names of forms and residue numbers follow that pathway's proteins.

Steps, following the curated links (steps without a link are placed after those that make their inputs), forming a cycle whose starting point here is arbitrary:

(1) PRODH2:FAD dimer dehydrogenates HPRO to 1-pyrroline-3-hydroxy-5-carboxylate
quinone + HPRO => H+ + 1PYR-3OH-5COOH + quinol
Location: mitochondrial matrix
Catalyst: PRODH2 dimer [mitochondrial inner membrane], proline dehydrogenase activity (EC 1.5.5.2)
Where:
  quinone = 1,4-benzoquinones
  HPRO = trans-4-hydroxy-L-proline zwitterion
  1PYR-3OH-5COOH = (3R,5S)-1-pyrroline-3-hydroxy-5-carboxylate
  quinol = hydroquinones
  PRODH2 dimer = complex of 2 PRODH2:FAD
  PRODH2:FAD = complex of FAD, PRODH2
Evidence (PubMed): 25697095, 12865426, 13681368, 6250440
Leads to: step 2

(2) ALDH4A1 converts 1PYR-3OH-5COOH to 4-OH-L-glutamate
1PYR-3OH-5COOH + NAD + 2 H2O => H+ + 4OH-L-Glu + NADH
Location: mitochondrial matrix
Catalyst: ALDH4A1 dimer, L-glutamate gamma-semialdehyde dehydrogenase (NAD+) activity (EC 1.2.1.88)
Where:
  4OH-L-Glu = erythro-4-hydroxy-L-glutamate(1-)
  ALDH4A1 dimer = complex of 2 Aldh4a1
Evidence (PubMed): 13681370, 500817, 22516612
Leads to: step 3

(3) PXLP-K279-GOT2 dimer transaminates 4-OH-L-glutamate to 4-hydroxy-2-oxoglutarate (HOG)
2OG + 4OH-L-Glu => HOG + L-Glu
Location: mitochondrial matrix
Catalyst: GOT2 dimer, (4S)-4-hydroxy-L-glutamate:2-oxoglutarate transaminase activity (EC 2.6.1.23)
Where:
  2OG = 2-oxoglutarate(2-)
  HOG = D-4-hydroxy-2-oxoglutarate(2-)
  L-Glu = L-glutamate(1-)
  GOT2 dimer = complex of 2 PXLP-K279-GOT2 (Got2)
  PXLP-K279-GOT2 (Got2): with N6-pyridoxal phosphate-L-lysine at 279
Evidence (PubMed): 14170323, 13948827
Leads to: step 4

(4) (4R)-4-hydroxy-2-oxoglutarate => glyoxylate + pyruvate
HOG => glyoxylate + PYR
Location: mitochondrial matrix
Catalyst: HOGA1 tetramer, (R,S)-4-hydroxy-2-oxoglutarate aldolase activity (EC 4.1.3.16)
Where:
  PYR = pyruvate
  HOGA1 tetramer = complex of 4 HOGA1
Evidence (PubMed): 21998747
Leads to: step 5

(5) glyoxylate + L-alanine => glycine + pyruvate
glyoxylate + L-Ala => Gly + PYR
Location: mitochondrial matrix
Catalyst: AGXT2 tetramer, L-alanine:glyoxylate transaminase activity (EC 2.6.1.44)
Where:
  L-Ala = L-alanine zwitterion
  Gly = glycine zwitterion
  AGXT2 tetramer = complex of 4 PXLP-AGXT2
  PXLP-AGXT2: with N6-pyridoxal phosphate-L-lysine at 350
Evidence (PubMed): 20018850, 2158891
Leads on, in another pathway, to: PXLP-K754-GLDC dimer decarboxylates Gly

(6) glycine + O2 => glyoxylate + H2O2 + NH4+
Gly + O2 + H2O => H2O2 + NH4+ + glyoxylate
Location: peroxisomal matrix
Catalyst: DAO dimer, D-amino-acid oxidase activity (EC 1.4.3.3)
Where:
  DAO dimer = complex of 2 D-amino-acid oxidase:FAD complex
  D-amino-acid oxidase:FAD complex = complex of DAO, FAD(3-)
Evidence (PubMed): 16616139, 17088322
Leads to: step 7, step 9, step 10
Leads on, in another pathway, to: 2 H2O2 => O2 + 2 H2O

(7) glyoxylate + NADPH + H+ => glycolate + NADP+
glyoxylate + H+ + NADPH => NADP+ + glycolate
Location: peroxisomal matrix
Catalyst: GRHPR, glyoxylate reductase (NADPH) activity (EC 1.1.1.79)
Evidence (PubMed): 10524214, 10484776
Leads to: step 8

(8) glycolate + O2 => glyoxylate + H2O2
O2 + glycolate => H2O2 + glyoxylate
Location: peroxisomal matrix
Catalyst: HAO1 tetramer, (S)-2-hydroxy-acid oxidase activity (EC 1.1.3.15)
Where:
  HAO1 tetramer = complex of 4 Hydroxyacid oxidase 1:Flavin mononucleotide complex
  Hydroxyacid oxidase 1:Flavin mononucleotide complex = complex of FMN, HAO1
Evidence (PubMed): 18215067, 17669354, 10777549, 10978532
Leads to: step 9, step 10
Leads on, in another pathway, to: 2 H2O2 => O2 + 2 H2O

(9) glyoxylate + L-alanine => glycine + pyruvate
L-alanine + glyoxylate => PYR + Gly
Location: peroxisomal matrix
Catalyst: AGXT dimer, L-alanine:glyoxylate transaminase activity (EC 2.6.1.44)
Where:
  L-alanine = L-alanine zwitterion
  AGXT dimer = complex of 2 PXLP-AGXT (Agxt)
  PXLP-AGXT (Agxt): with N6-pyridoxal phosphate-L-lysine at 209
Evidence (PubMed): 1703535, 12899834, 3416563, 2363689, 15802217
Leads to: step 6

(10) Conversion of glyoxylate to oxalate
O2 + glyoxylate + H2O => OX + H2O2
Location: peroxisomal matrix
Catalyst: HAO1 tetramer, glyoxylate oxidase activity (EC 1.2.3.5)
Where:
  OX = oxalate(2-)
Evidence (PubMed): 18215067, 17669354, 10777549, 10978532
Leads on, in another pathway, to: 2 H2O2 => O2 + 2 H2O

(11) DDO oxidizes D-Asp to OA
D-Aspartate(-1) + O2 + H2O => H2O2 + NH4+ + OA
Location: peroxisomal matrix
Catalyst: DDO:FAD, D-aspartate oxidase activity (EC 1.4.3.1)
Where:
  D-Aspartate(-1) = D-aspartate(1-)
  OA = oxaloacetate(2-)
  DDO:FAD = complex of DDO, FAD(3-)
Evidence (PubMed): 1601857, 20603179, 9820813, 25747990, 9163533

(12) GNMT tetramer transfers methyl group from AdoMet to Gly to form AdoHyc and SARC
L-glycine + SAM => H+ + SAH + SARC
Location: cytosol
Catalyst: GNMT tetramer, glycine N-methyltransferase activity (EC 2.1.1.20)
Where:
  L-glycine = glycine zwitterion
  SAM = S-adenosyl-L-methionine zwitterion
  SAH = S-adenosyl-L-homocysteine zwitterion
  SARC = sarcosine zwitterion
  GNMT tetramer = complex of 4 GNMT
Evidence (PubMed): 15340920

Genes (sub-pathways included) (18): Agxt, Agxt2, Aldh4a1, Amt, Dao, Ddo, Dld, Dlst, Gcsh, Gldc, Gnmt, Got2, Grhpr, Hao1, Hoga1, Kdg4, Ogdh, Prodh2

Name of the pathway: Glyoxylate metabolism and glycine degradation
Reactome R-MMU-389661; GO: carboxylic acid metabolic process (GO:0019752)

Part of: Amino acid and derivative metabolism
Child pathways:
- Glycine degradation

Evidence (PubMed): 15956068